# Manes.10G001100 targets

Organism: Manihot esculenta
Source: PlantRegMap
Method: promoter motif matches that lie in conserved elements or pass the FunTFBS conservation filter

Targets with a functional binding site (FunTFBS) (25):
Manes.01G213400, Manes.05G177900, Manes.17G025900, Manes.01G098800, Manes.05G025900, Manes.12G129500, Manes.04G122600, Manes.02G051300, Manes.05G181600, Manes.14G161100, Manes.07G125400, Manes.05G033400, Manes.03G203900, Manes.03G093000, Manes.11G042100, Manes.03G138300, Manes.08G105400, Manes.03G144400, Manes.03G094500, Manes.18G065100, Manes.18G001500, Manes.13G127800, Manes.S103900, Manes.07G063600, Manes.17G116600

Targets with a motif in a conserved element (142):
Manes.01G004300 Manes.01G078000 Manes.01G151800 Manes.01G153200 Manes.01G168700 Manes.01G208100 Manes.01G226700 Manes.01G256900 Manes.01G262900 Manes.02G020000 Manes.02G049800 Manes.02G062200 Manes.02G112200 Manes.02G127500 Manes.02G129800 Manes.02G151000 Manes.02G153800 Manes.02G222500 Manes.03G052700 Manes.03G091700 Manes.03G123200 Manes.03G152800 Manes.03G169400 Manes.03G180400 Manes.03G210100
Manes.04G015600 Manes.04G016800 Manes.05G002400 Manes.05G010300 Manes.05G015100 Manes.05G048400 Manes.05G051700 Manes.05G052900 Manes.05G097700 Manes.05G129000 Manes.05G146600 Manes.05G147400 Manes.05G197300 Manes.05G199600 Manes.05G200000 Manes.06G058800 Manes.06G059600 Manes.06G071500 Manes.06G080400 Manes.06G116300 Manes.06G147200 Manes.07G033900 Manes.07G042300 Manes.07G127300 Manes.07G131700
Manes.08G032800 Manes.08G043100 Manes.08G044900 Manes.08G081300 Manes.08G082300 Manes.08G120800 Manes.08G127600 Manes.08G149600 Manes.08G156700 Manes.08G172000 Manes.09G003900 Manes.09G015300 Manes.09G032600 Manes.09G035600 Manes.09G039300 Manes.09G046100 Manes.09G133100 Manes.09G176300 Manes.10G021100 Manes.10G033100 Manes.10G060700 Manes.10G071000 Manes.10G076000 Manes.10G083200 Manes.10G084600
Manes.10G101100 Manes.10G151700 Manes.11G010700 Manes.11G105800 Manes.11G113500 Manes.12G016500 Manes.12G032700 Manes.12G036300 Manes.12G050100 Manes.12G057600 Manes.12G059100 Manes.12G066300 Manes.12G099500 Manes.12G108500 Manes.12G129800 Manes.12G153900 Manes.13G006800 Manes.13G024400 Manes.13G054800 Manes.13G086400 Manes.13G089100 Manes.13G110100 Manes.13G135400 Manes.13G136900 Manes.14G040400
Manes.14G097800 Manes.14G106800 Manes.14G147600 Manes.14G159100 Manes.15G024800 Manes.15G025100 Manes.15G053500 Manes.15G056600 Manes.15G059600 Manes.15G064600 Manes.15G067000 Manes.15G088200 Manes.15G088300 Manes.16G004100 Manes.16G011600 Manes.16G011700 Manes.16G012900 Manes.16G013000 Manes.16G016500 Manes.16G033300 Manes.16G042700 Manes.16G043300 Manes.16G084100 Manes.16G084900 Manes.16G137400
Manes.17G035800 Manes.17G039400 Manes.17G053800 Manes.18G005700 Manes.18G006600 Manes.18G015200 Manes.18G029100 Manes.18G037900 Manes.18G042000 Manes.18G052500 Manes.18G068100 Manes.18G073200 Manes.18G095000 Manes.18G098300 Manes.S022600 Manes.S059100 Manes.S071400
